Downstream signaling events of B Cell Receptor (BCR)

Organism: Danio rerio
Source: Reactome R-DRE-1168372

Inferred computationally, by protein orthology, from the curated human pathway; names of forms and residue numbers follow that pathway's proteins.

Parent pathway: B Cell Activation
Contains the pathways:
- Calcineurin activates NFAT
- Activation of NF-kappaB in B cells
- Activation of RAS in B cells

References, PMID: 17052215, 19909372

Members (sub-pathways included) (53): A0A0N4SUD2, A0A0R4IN79, A8E7N8, adrm1, chuk, cul1a, fkbp1aa, fkbp1ab, fkbp1b, hrasb, ikbkb, ikbkg, kras, nfkbiab, nfkbib, nfkbie, nras, pafah1b1a, prkcbb, psma1, psma2a, psma2b, psma3, psma4, psma5, psma6a, psmb1, psmb13a, psmb2, psmb3, psmb5, psmb6, psmc1a, psmc2, psmc3, psmc4, psmc5, psmc6, psmd1, psmd11b, psmd12, psmd13, psmd14, psmd3, psmd6, psmd7, psmd8, rasgrp3, rel, rps27a, skp1, uba52, ubc